Target: ITGA7
Organism: Homo sapiens
Evidence: text mining, prediction, high-throughput screens or automatic expansion of pathway diagrams; not curated as such by hand
Identifier: Q13683
Protein name: Integrin alpha-7

Text-mined or predicted regulation:
- EGF (Pro-epidermal growth factor) acts on ITGA7 [BEL-Large-Corpus; PMID 17081983]
- ATF3 (Cyclic AMP-dependent transcription factor ATF-3) induces transcription of ITGA7 [ExTRI; PMID 21900211]
- Transcription factors without a cited paper, each regulates transcription of ITGA7: CEBPA, CTCF, EGR1, HNF4A [PAZAR, DoRothEA confidence D]; EP300, NANOG, POU5F1 [ENCODE-distal]; RARA [ReMap, DoRothEA confidence D]
- Phosphorylation at Ser1051 by EGF [BEL-Large-Corpus; PMID 17081983]